# External stimuli response > light > UV-B light

Organism: Lolium perenne
Source: MapMan bin assignment (PLAZA 5.0)

External stimuli response > light > UV-B light > photoreceptor (UVR8) (2):
V3.Lp_chr6_0G10034 V3.Lp_chr2_0G16980

External stimuli response > light > UV-B light > transcriptional regulator (HY5) (3):
- V3.Lp_chr3_0G1808
- V3.Lp_chr6_0G6580
- V3.Lp_chr7_0.1G8864

Identifier: 26.1.3
Parent bin: External stimuli response > light
Child terms with annotated genes: External stimuli response > light > UV-B light > photoreceptor (UVR8) (2); External stimuli response > light > UV-B light > transcriptional regulator (HY5) (3)
